A KEGG organism pathway
Organism: Defluviicoccus vanus (Prokaryotes > Bacteria > Alphaproteobacteria > Defluviicoccus)
Projected from a reference pathway through KEGG orthologs, so not all of it need apply to this organism.

Reactions:
* L-Asparaginyl-tRNA(Asn) => L-Aspartyl-tRNA(Asn). L-Asparaginyl-tRNA(Asn) + L-Glutamate + Orthophosphate + ADP <=> L-Aspartyl-tRNA(Asn) + L-Glutamine + ATP + H2O (R04212, EC 6.3.5.6). Catalysed by aspartyl-tRNA(Asn)/glutamyl-tRNA(Gln) amidotransferase subunit A: gatA (HQ394_06630); aspartyl-tRNA(Asn)/glutamyl-tRNA(Gln) amidotransferase subunit B: gatB (HQ394_12485); aspartyl-tRNA(Asn)/glutamyl-tRNA(Gln) amidotransferase subunit C: gatC (HQ394_06635).
* Glutaminyl-tRNA => L-Glutamyl-tRNA(Gln). Glutaminyl-tRNA + L-Glutamate + Orthophosphate + ADP <=> L-Glutamyl-tRNA(Gln) + L-Glutamine + ATP + H2O (R03905, EC 6.3.5.7). Catalysed by aspartyl-tRNA(Asn)/glutamyl-tRNA(Gln) amidotransferase subunit A: gatA; aspartyl-tRNA(Asn)/glutamyl-tRNA(Gln) amidotransferase subunit B: gatB; aspartyl-tRNA(Asn)/glutamyl-tRNA(Gln) amidotransferase subunit C: gatC.
* L-Glutamate => L-Glutamyl-tRNA(Glu). tRNA(Glu) + L-Glutamate + ATP <=> L-Glutamyl-tRNA(Glu) + Diphosphate + AMP (R05578, EC 6.1.1.17). Catalysed by glutamyl-tRNA synthetase: HQ394_03460, HQ394_18750.

Other genes on the map:
* HQ394_00190: tRNA-Ala [K14218]
* HQ394_04635: tRNA-Ala [K14218]
* HQ394_06730: tRNA-Ala [K14218]
* HQ394_16430: tRNA-Ala [K14218]
* HQ394_05940: tRNA-Arg [K14219]
* HQ394_07525: tRNA-Arg [K14219]
* HQ394_13665: tRNA-Arg [K14219]
* HQ394_17365: tRNA-Arg [K14219]
* HQ394_06180: tRNA-Asn [K14220]
* HQ394_16660: tRNA-Asp [K14221]
* HQ394_06175: tRNA-Cys [K14222]
* HQ394_02555: tRNA-Gln [K14223]
* HQ394_18210: tRNA-Gln [K14223]
* HQ394_01305: tRNA-Glu [K14224]
* HQ394_01665: tRNA-Glu [K14224]
* HQ394_05065: tRNA-Gly [K14225]
* HQ394_14445: tRNA-Gly [K14225]
* HQ394_14820: tRNA-Gly [K14225]
* HQ394_18870: tRNA-His [K14226]
* HQ394_00185: tRNA-Ile [K14227]
* HQ394_04640: tRNA-Ile [K14227]
* HQ394_08515: tRNA-Leu [K14228]
* HQ394_12585: tRNA-Leu [K14228]
* HQ394_15820: tRNA-Leu [K14228]
* HQ394_16630: tRNA-Leu [K14228]
* HQ394_17295: tRNA-Lys [K14229]
* HQ394_18115: tRNA-Lys [K14229]
* HQ394_00205: tRNA-Met [K14230]
* HQ394_03760: tRNA-Ile [K14230]
* HQ394_04620: tRNA-Met [K14230]
* HQ394_17585: tRNA-Met [K14230]
* HQ394_14110: tRNA-Phe [K14231]
* HQ394_00390: tRNA-Pro [K14232]
* HQ394_08885: tRNA-Pro [K14232]
* HQ394_17485: tRNA-Pro [K14232]
* HQ394_01195: tRNA-Ser [K14233]
* HQ394_06780: tRNA-Ser [K14233]
* HQ394_08020: tRNA-Ser [K14233]
* HQ394_12510: tRNA-Ser [K14233]
* HQ394_07650: tRNA-Thr [K14234]
* HQ394_15855: tRNA-Thr [K14234]
* HQ394_17345: tRNA-Thr [K14234]
* HQ394_05055: tRNA-Trp [K14235]
* HQ394_05070: tRNA-Tyr [K14236]
* HQ394_03535: tRNA-Val [K14237]
* HQ394_11290: tRNA-Val [K14237]
* HQ394_16655: tRNA-Val [K14237]

Name of this pathway: Aminoacyl-tRNA biosynthesis - Defluviicoccus vanus
KEGG pathway dvn00970
Class: Genetic Information Processing > Translation
